Organism: Simplicispira hankyongi. Proteins placed by automatic annotation (unreviewed entries).

Sub-pathway: propanoate from L-threonine
Step 1 of 4: threonine ammonia-lyase (EC 4.3.1.19); L-serine ammonia-lyase (EC 4.3.1.17). Genes: D3F03_16885 (A0A398C1P2)
  L-threonine = 2-oxobutanoate + NH4(+) [RHEA:22108]
  L-serine = pyruvate + NH4(+) [RHEA:19169]

Pathway: L-threonine degradation via propanoate pathway (amino-acid degradation) in Simplicispira hankyongi.
